Organism: Homo sapiens
Modification: phosphorylation
Evidence: text mining, prediction, high-throughput screens or automatic expansion of pathway diagrams; not curated as such by hand; the effect may be indirect

Proteins and sites reported downstream:
- STAT1: Tyr701 [Sparser; PMID 27385120]

Upstream protein: RSAD2
Protein name: S-adenosylmethionine-dependent nucleotide dehydratase RSAD2